Glycine, serine and threonine metabolism in Aliivibrio sp.
Subsystem of Aliivibrio_sp__A17_bc61__testmultiplegenomes_RAST_fbamodel_SEED_model (TheMEMOLab/SalmonMicrobialGenomeAtlas_SMGA), a genome-scale metabolic model of Aliivibrio sp.. It holds 28 reactions and 40 genes.
The model file names no subsystems; reactions are grouped by the subsystem or pathway that their identifiers have in BiGG, VMH, KEGG or MetaCyc, so a group may be only a fragment of its pathway.

1. ATP:L-aspartate 4-phosphotransferase, EC 2.7.2.4
   ATP + L-Aspartate ⇌ ADP + 4-Phospho-L-aspartate  (cytosol_0)
   Genes: Aliivibrio_sp._A17_bc61__testmultiplegenomes.RAST.CDS.2874 or (Aliivibrio_sp._A17_bc61__testmultiplegenomes.RAST.CDS.164 or Aliivibrio_sp._A17_bc61__testmultiplegenomes.RAST.CDS.1870 or Aliivibrio_sp._A17_bc61__testmultiplegenomes.RAST.CDS.2020 or Aliivibrio_sp._A17_bc61__testmultiplegenomes.RAST.CDS.2671 or Aliivibrio_sp._A17_bc61__testmultiplegenomes.RAST.CDS.2670)

2. L-Aspartate-4-semialdehyde:NADP+ oxidoreductase (phosphorylating), EC 1.2.1.11
   NADPH + H+ + 4-Phospho-L-aspartate → NADP + Phosphate + L-Aspartate4-semialdehyde  (cytosol_0)
   Genes: Aliivibrio_sp._A17_bc61__testmultiplegenomes.RAST.CDS.1453 or Aliivibrio_sp._A17_bc61__testmultiplegenomes.RAST.CDS.1399

3. L-Homoserine:NAD+ oxidoreductase, EC 1.1.1.3
   NAD + L-Homoserine ⇌ NADH + H+ + L-Aspartate4-semialdehyde  (cytosol_0)
   Genes: Aliivibrio_sp._A17_bc61__testmultiplegenomes.RAST.CDS.2020 or Aliivibrio_sp._A17_bc61__testmultiplegenomes.RAST.CDS.1870

4. L-Homoserine:NADP+ oxidoreductase, EC 1.1.1.3
   NADP + L-Homoserine ⇌ NADPH + H+ + L-Aspartate4-semialdehyde  (cytosol_0)
   Genes: Aliivibrio_sp._A17_bc61__testmultiplegenomes.RAST.CDS.2020 or Aliivibrio_sp._A17_bc61__testmultiplegenomes.RAST.CDS.1870

5. ATP:(R)-glycerate 3-phosphotransferase, EC 2.7.1.31
   ATP + Glycerate → ADP + H+ + 3-Phosphoglycerate  (cytosol_0)
   Genes: Aliivibrio_sp._A17_bc61__testmultiplegenomes.RAST.CDS.1912

6. 3-Phospho-D-glycerate:NAD+ 2-oxidoreductase, EC 1.1.1.95
   NAD + 3-Phosphoglycerate ⇌ NADH + H+ + 3-Phosphonooxypyruvate  (cytosol_0)
   Genes: Aliivibrio_sp._A17_bc61__testmultiplegenomes.RAST.CDS.1858

7. 3-Phosphoserine:2-oxoglutarate aminotransferase, EC 2.6.1.52
   2-Oxoglutarate + phosphoserine ⇌ L-Glutamate + 3-Phosphonooxypyruvate  (cytosol_0)
   Genes: Aliivibrio_sp._A17_bc61__testmultiplegenomes.RAST.CDS.571

8. Aminoacetone:oxygen oxidoreductase(deaminating)(flavin-containing), EC 1.4.3.21, 1.4.3.4
   H2O + O2 + Aminoacetone → NH3 + H2O2 + 2-Oxopropanal  (cytosol_0)
   Genes: Aliivibrio_sp._A17_bc61__testmultiplegenomes.RAST.CDS.3771

9. ATP:L-homoserine O-phosphotransferase, EC 2.7.1.39
   ATP + L-Homoserine → ADP + H+ + O-Phospho-L-homoserine  (cytosol_0)
   Genes: Aliivibrio_sp._A17_bc61__testmultiplegenomes.RAST.CDS.1869

10. O phospho L homoserine phosphate lyase adding waterL threonine forming, EC 4.2.3.1, 4.2.99.2
   H2O + O-Phospho-L-homoserine → Phosphate + L-Threonine  (cytosol_0)
   Genes: Aliivibrio_sp._A17_bc61__testmultiplegenomes.RAST.CDS.1868

11. L threonine ammonia lyase 2 oxobutanoate forming, EC 4.3.1.19
   L-Threonine → NH3 + 2-Oxobutyrate  (cytosol_0)
   Genes: Aliivibrio_sp._A17_bc61__testmultiplegenomes.RAST.CDS.2303

12. L-Threonine:NAD+ oxidoreductase, EC 1.1.1.103
   NAD + L-Threonine ⇌ NADH + H+ + L-2-Amino-acetoacetate  (cytosol_0)
   Genes: Aliivibrio_sp._A17_bc61__testmultiplegenomes.RAST.CDS.3679

13. L threonine acetaldehyde lyase glycine forming, EC 4.1.2.5
   L-Threonine ⇌ Glycine + Acetaldehyde  (cytosol_0)
   Genes: Aliivibrio_sp._A17_bc61__testmultiplegenomes.RAST.CDS.771 or Aliivibrio_sp._A17_bc61__testmultiplegenomes.RAST.CDS.3604 or Aliivibrio_sp._A17_bc61__testmultiplegenomes.RAST.CDS.770

14. 5,10-Methylenetetrahydrofolate:glycine hydroxymethyltransferase, EC 2.1.2.1
   H2O + Glycine + 5-10-Methylenetetrahydrofolate ⇌ L-Serine + Tetrahydrofolate  (cytosol_0)
   Genes: Aliivibrio_sp._A17_bc61__testmultiplegenomes.RAST.CDS.339

15. L-serine ammonia-lyase, EC 4.2.1.13, 4.3.1.17, 4.3.1.19
   L-Serine → NH3 + Pyruvate  (cytosol_0)
   Genes: ((Aliivibrio_sp._A17_bc61__testmultiplegenomes.RAST.CDS.864 or Aliivibrio_sp._A17_bc61__testmultiplegenomes.RAST.CDS.865 or Aliivibrio_sp._A17_bc61__testmultiplegenomes.RAST.CDS.3016) and (Aliivibrio_sp._A17_bc61__testmultiplegenomes.RAST.CDS.3016 or Aliivibrio_sp._A17_bc61__testmultiplegenomes.RAST.CDS.865 or Aliivibrio_sp._A17_bc61__testmultiplegenomes.RAST.CDS.864)) or Aliivibrio_sp._A17_bc61__testmultiplegenomes.RAST.CDS.2303

16. L-Serine:pyruvate aminotransferase, EC 2.6.1.51
   Pyruvate + L-Serine ⇌ L-Alanine + Hydroxypyruvate  (cytosol_0)
   Genes: Aliivibrio_sp._A17_bc61__testmultiplegenomes.RAST.CDS.2672

17. D Glycerate NAD plus 2 oxidoreductase, EC 1.1.1.26, 1.1.1.29, 1.1.1.81
   NAD + Glycerate ⇌ NADH + H+ + Hydroxypyruvate  (cytosol_0)
   Genes: Aliivibrio_sp._A17_bc61__testmultiplegenomes.RAST.CDS.2149

18. L serine hydro lyase adding 1 C indol 3 ylglycerol 3 phosphate L tryptophan and glyceraldehyde 3 phosphate forming, EC 4.2.1.20
   L-Serine + Indoleglycerol phosphate → H2O + L-Tryptophan + Glyceraldehyde3-phosphate  (cytosol_0)
   Genes: Aliivibrio_sp._A17_bc61__testmultiplegenomes.RAST.CDS.715 and (Aliivibrio_sp._A17_bc61__testmultiplegenomes.RAST.CDS.714 or Aliivibrio_sp._A17_bc61__testmultiplegenomes.RAST.CDS.713)

19. S aminomethyldihydrolipoylprotein 6S tetrahydrofolate aminomethyltransferase ammonia forming, EC 2.1.2.10
   Tetrahydrofolate + S-Aminomethyldihydrolipoylprotein → NH3 + 5-10-Methylenetetrahydrofolate + Dihydrolipolprotein  (cytosol_0)
   Genes: Aliivibrio_sp._A17_bc61__testmultiplegenomes.RAST.CDS.3367 and Aliivibrio_sp._A17_bc61__testmultiplegenomes.RAST.CDS.3365

20. dihydrolipoylprotein:NAD+ oxidoreductase, EC 1.8.1.4
   NAD + Dihydrolipolprotein ⇌ NADH + H+ + Lipoylprotein  (cytosol_0)
   Genes: Aliivibrio_sp._A17_bc61__testmultiplegenomes.RAST.CDS.2056

21. glycine lipoylprotein oxidoreductase decarboxylating and acceptor aminomethylating, EC 1.4.4.2
   Glycine + H+ + Lipoylprotein → CO2 + S-Aminomethyldihydrolipoylprotein  (cytosol_0)
   Genes: Aliivibrio_sp._A17_bc61__testmultiplegenomes.RAST.CDS.3364

22. L-Allothreonine acetaldehyde-lyase, EC 4.1.2.48, 4.1.2.49, 4.1.2.5
   L-Allothreonine ⇌ Glycine + Acetaldehyde  (cytosol_0)
   Genes: Aliivibrio_sp._A17_bc61__testmultiplegenomes.RAST.CDS.770 or Aliivibrio_sp._A17_bc61__testmultiplegenomes.RAST.CDS.771 or Aliivibrio_sp._A17_bc61__testmultiplegenomes.RAST.CDS.3604

23. Acetyl CoA glycine C acetyltransferase, EC 2.3.1.29
   Acetyl-CoA + Glycine → CoA + L-2-Amino-acetoacetate  (cytosol_0)
   Genes: Aliivibrio_sp._A17_bc61__testmultiplegenomes.RAST.CDS.3678

24. Succinyl-CoA:glycine C-succinyl-transferase(decarboxylating), EC 2.3.1.37
   H+ + Glycine + Succinyl-CoA → CoA + 5-Aminolevulinate + CO2  (cytosol_0)
   Genes: unknown gene

25. O phospho L serine phosphohydrolase, EC 3.1.3.3
   H2O + phosphoserine → Phosphate + L-Serine  (cytosol_0)
   Genes: Aliivibrio_sp._A17_bc61__testmultiplegenomes.RAST.CDS.134

26. choline dehydrogenase, EC 1.1.1.1
   NAD + Choline ⇌ NADH + H+ + Betaine aldehyde  (cytosol_0)
   Genes: Aliivibrio_sp._A17_bc61__testmultiplegenomes.RAST.CDS.1787 or (Aliivibrio_sp._A17_bc61__testmultiplegenomes.RAST.CDS.591 or Aliivibrio_sp._A17_bc61__testmultiplegenomes.RAST.CDS.877 or Aliivibrio_sp._A17_bc61__testmultiplegenomes.RAST.CDS.2765 or Aliivibrio_sp._A17_bc61__testmultiplegenomes.RAST.CDS.2762)

27. p-cumic alcohol:NAD+ oxidoreductase, EC 1.2.1.8
   H2O + NAD + Betaine aldehyde → NADH + 2 H+ + BET  (cytosol_0)
   Genes: Aliivibrio_sp._A17_bc61__testmultiplegenomes.RAST.CDS.1786

28. p-Cumic alcohol:NADP+ oxidoreductase, EC 1.2.1.8
   H2O + NADP + Betaine aldehyde → NADPH + 2 H+ + BET  (cytosol_0)
   Genes: Aliivibrio_sp._A17_bc61__testmultiplegenomes.RAST.CDS.1786

Genes: Aliivibrio_sp._A17_bc61__testmultiplegenomes.RAST.CDS.2056, Aliivibrio_sp._A17_bc61__testmultiplegenomes.RAST.CDS.1786, Aliivibrio_sp._A17_bc61__testmultiplegenomes.RAST.CDS.864, Aliivibrio_sp._A17_bc61__testmultiplegenomes.RAST.CDS.865, Aliivibrio_sp._A17_bc61__testmultiplegenomes.RAST.CDS.3016, Aliivibrio_sp._A17_bc61__testmultiplegenomes.RAST.CDS.2303, Aliivibrio_sp._A17_bc61__testmultiplegenomes.RAST.CDS.2874, Aliivibrio_sp._A17_bc61__testmultiplegenomes.RAST.CDS.164, Aliivibrio_sp._A17_bc61__testmultiplegenomes.RAST.CDS.1870, Aliivibrio_sp._A17_bc61__testmultiplegenomes.RAST.CDS.2020, Aliivibrio_sp._A17_bc61__testmultiplegenomes.RAST.CDS.2671, Aliivibrio_sp._A17_bc61__testmultiplegenomes.RAST.CDS.2670, Aliivibrio_sp._A17_bc61__testmultiplegenomes.RAST.CDS.1912, Aliivibrio_sp._A17_bc61__testmultiplegenomes.RAST.CDS.339, Aliivibrio_sp._A17_bc61__testmultiplegenomes.RAST.CDS.3771, Aliivibrio_sp._A17_bc61__testmultiplegenomes.RAST.CDS.1453, Aliivibrio_sp._A17_bc61__testmultiplegenomes.RAST.CDS.1399, Aliivibrio_sp._A17_bc61__testmultiplegenomes.RAST.CDS.2672, Aliivibrio_sp._A17_bc61__testmultiplegenomes.RAST.CDS.1869, Aliivibrio_sp._A17_bc61__testmultiplegenomes.RAST.CDS.134, Aliivibrio_sp._A17_bc61__testmultiplegenomes.RAST.CDS.1868, Aliivibrio_sp._A17_bc61__testmultiplegenomes.RAST.CDS.3364, Aliivibrio_sp._A17_bc61__testmultiplegenomes.RAST.CDS.1858, Aliivibrio_sp._A17_bc61__testmultiplegenomes.RAST.CDS.3367, Aliivibrio_sp._A17_bc61__testmultiplegenomes.RAST.CDS.3365, Aliivibrio_sp._A17_bc61__testmultiplegenomes.RAST.CDS.3679, Aliivibrio_sp._A17_bc61__testmultiplegenomes.RAST.CDS.771, Aliivibrio_sp._A17_bc61__testmultiplegenomes.RAST.CDS.3604, Aliivibrio_sp._A17_bc61__testmultiplegenomes.RAST.CDS.770, Aliivibrio_sp._A17_bc61__testmultiplegenomes.RAST.CDS.2149, Aliivibrio_sp._A17_bc61__testmultiplegenomes.RAST.CDS.1787, Aliivibrio_sp._A17_bc61__testmultiplegenomes.RAST.CDS.591, Aliivibrio_sp._A17_bc61__testmultiplegenomes.RAST.CDS.877, Aliivibrio_sp._A17_bc61__testmultiplegenomes.RAST.CDS.2765, Aliivibrio_sp._A17_bc61__testmultiplegenomes.RAST.CDS.2762, Aliivibrio_sp._A17_bc61__testmultiplegenomes.RAST.CDS.715, Aliivibrio_sp._A17_bc61__testmultiplegenomes.RAST.CDS.714, Aliivibrio_sp._A17_bc61__testmultiplegenomes.RAST.CDS.713, Aliivibrio_sp._A17_bc61__testmultiplegenomes.RAST.CDS.3678, Aliivibrio_sp._A17_bc61__testmultiplegenomes.RAST.CDS.571